GMP biosynthesis in Pedobacter rhizosphaerae

Class: Purine metabolism. Proteins placed by automatic annotation (unreviewed entries).

Sub-pathway: GMP from XMP (L-Gln route)
Step 1 of 1: GMP synthase (glutamine-hydrolyzing) (EC 6.3.5.2). Genes: guaA (SAMN04488023_107200, A0A1H9NFH1)
  XMP + L-glutamine + ATP + H2O = GMP + L-glutamate + AMP + diphosphate + 2 H(+) [RHEA:11680]
